Pathway: Mismatch repair - Pseudomonas nanhaiensis
KEGG pathway pnn03430
Organism: Pseudomonas nanhaiensis (Prokaryotes > Bacteria > other Gammaproteobacteria > Halopseudomonas)
Genes are placed on KEGG's reference pathway by orthology. The organism may not use every step.
Only part of this genome's gene assignments is listed here.
Class: Genetic Information Processing > Replication and repair

[Genes]
- sbcB (KEM63_04955): exodeoxyribonuclease I [K01141; EC 3.1.11.1]
- ligA (KEM63_05410): NAD-dependent DNA ligase LigA [K01972; EC 6.5.1.2]
- dnaE (KEM63_12780): DNA polymerase III subunit alpha [K02337; EC 2.7.7.7]
- dnaN (KEM63_00010): DNA polymerase III subunit beta [K02338; EC 2.7.7.7]
- KEM63_13875: DNA polymerase III subunit chi [K02339; EC 2.7.7.7]
- KEM63_04215: DNA polymerase III subunit delta [K02340; EC 2.7.7.7]
- KEM63_08860: DNA polymerase III subunit delta' [K02341; EC 2.7.7.7]
- KEM63_08230: 3'-5' exonuclease [K02342; EC 2.7.7.7]
- dnaQ (KEM63_09255): DNA polymerase III subunit epsilon [K02342; EC 2.7.7.7]
- dnaX (KEM63_11425): DNA polymerase III subunit gamma/tau [K02343; EC 2.7.7.7]
- ssb (KEM63_15260): single-strand DNA-binding protein [K03111]
- mutS (KEM63_12500): DNA mismatch repair protein MutS [K03555]
- mutL (KEM63_03900): DNA mismatch repair protein MutL [K03572]
- KEM63_03065: exodeoxyribonuclease VII large subunit [K03601; EC 3.1.11.6]
- KEM63_15100: exodeoxyribonuclease VII small subunit [K03602; EC 3.1.11.6]
- uvrD (KEM63_16580): DNA helicase II [K03657; EC 5.6.2.4]
- recJ (KEM63_13145): single-stranded-DNA-specific exonuclease [K07462; EC 3.1.-.-]
